Organism: Solidesulfovibrio aerotolerans. Proteins placed by automatic annotation (unreviewed entries).

Sub-pathway: L-seryl-tRNA(Sec) from L-serine and tRNA(Sec)
Step 1 of 1: serine--tRNA ligase (EC 6.1.1.11). Genes: serS (GTA51_14790, A0A7C9MM92)
  tRNA(Sec) + L-serine + ATP = L-seryl-tRNA(Sec) + AMP + diphosphate + H(+) [RHEA:42580]
  tRNA(Ser) + L-serine + ATP = L-seryl-tRNA(Ser) + AMP + diphosphate + H(+) [RHEA:12292]

Sub-pathway: selenocysteinyl-tRNA(Sec) from L-seryl-tRNA(Sec) (bacterial route)
Step 1 of 1: L-seryl-tRNA(Sec) selenium transferase (EC 2.9.1.1). Genes: selA (GTA51_16610, A0A7C9NLE1)
  L-seryl-tRNA(Sec) + selenophosphate + H(+) = L-selenocysteinyl-tRNA(Sec) + phosphate [RHEA:22728]

Pathway: selenocysteinyl-tRNA(Sec) biosynthesis (aminoacyl-trna biosynthesis) in Solidesulfovibrio aerotolerans.
